MapMan bin: RNA biosynthesis > RNA polymerase III-dependent transcription
Species: Ananas comosus
Database: MapMan bin assignment (PLAZA 5.0)
Identifier: 15.4
Parent bin: RNA biosynthesis
Child terms with annotated genes: RNA biosynthesis > RNA polymerase III-dependent transcription > TATA-box-binding protein (TBP) (1); RNA biosynthesis > RNA polymerase III-dependent transcription > transcription factor (TFIIIa) (1); RNA biosynthesis > RNA polymerase III-dependent transcription > TFIIIb transcription factor complex (2); RNA biosynthesis > RNA polymerase III-dependent transcription > TFIIIc transcription factor complex (7); RNA biosynthesis > RNA polymerase III-dependent transcription > TFIIIe transcription factor complex (4); RNA biosynthesis > RNA polymerase III-dependent transcription > TFIIIf transcription factor heterodimer (2); RNA biosynthesis > RNA polymerase III-dependent transcription > regulatory protein (MAF1) (1)

RNA biosynthesis > RNA polymerase III-dependent transcription > TATA-box-binding protein (TBP) (1):
- Aco005181

RNA biosynthesis > RNA polymerase III-dependent transcription > transcription factor (TFIIIa) (1):
LOC109703540

RNA biosynthesis > RNA polymerase III-dependent transcription > TFIIIb transcription factor complex (2):
Aco013548, Aco020568

RNA biosynthesis > RNA polymerase III-dependent transcription > TFIIIc transcription factor complex (7):
- Aco026054
- LOC109711453 (general transcription factor 3C polypeptide 3-like)
- LOC109725707 (uncharacterized zinc finger protein At4g06634)
- LOC109708080 (general transcription factor 3C polypeptide 6-like)
- Aco007900
- LOC109720421 (general transcription factor 3C polypeptide 3-like)
- Aco013979

RNA biosynthesis > RNA polymerase III-dependent transcription > TFIIIe transcription factor complex (4):
Aco009483 Aco009743 Aco020437 Aco029591

RNA biosynthesis > RNA polymerase III-dependent transcription > TFIIIf transcription factor heterodimer (2):
LOC109719094, LOC109720458

RNA biosynthesis > RNA polymerase III-dependent transcription > regulatory protein (MAF1) (1):
Aco011179
